Transport, Inner Membrane in Salibacterium qingdaonense CGMCC 1 6134
Subsystem of EMBL GEMs Salibacterium qingdaonense CGMCC 1 6134, a genome-scale metabolic model of Salibacterium qingdaonense CGMCC 1 6134. It holds 75 reactions and 25 genes.
The model file names no subsystems; reactions are grouped by the subsystem or pathway that their identifiers have in BiGG, VMH, KEGG or MetaCyc, so a group may be only a fragment of its pathway.

1. 1,2 diacylglycerol transport via flipping (periplasm to cytoplasm, n-C14:0) (12DGR140tipp)
   1,2-Diacyl-sn-glycerol (ditetradecanoyl, n-C14:0) [periplasm] => 1,2-Diacyl-sn-glycerol (ditetradecanoyl, n-C14:0) [cytosol]

2. 1,2 diacylglycerol transport via flipping (periplasm to cytoplasm, n-C18:0) (12DGR180tipp)
   1,2-Diacyl-sn-glycerol (dioctadecanoyl, n-C18:0) [periplasm] => 1,2-Diacyl-sn-glycerol (dioctadecanoyl, n-C18:0) [cytosol]

3. 2-Acyl-sn-glycero-3-phosphatidate (n-C16:0) transporter via facilitated diffusion (periplasm) (2AGPA160tipp)
   2-hexadecanoyl-sn-glycerol 3-phosphate [periplasm] => 2-hexadecanoyl-sn-glycerol 3-phosphate [cytosol]

4. 2-Acyl-sn-glycero-3-phosphatidate (n-C16:1) transporter via facilitated diffusion (periplasm) (2AGPA161tipp)
   2-hexadec-9-enoyl-sn-glycerol 3-phosphate [periplasm] => 2-hexadec-9-enoyl-sn-glycerol 3-phosphate [cytosol]

5. 2-Acyl-sn-glycero-3-phosphatidate (n-C18:1) transporter via facilitated diffusion (periplasm) (2AGPA181tipp)
   2-octadec-11-enoyl-sn-glycerol 3-phosphate [periplasm] => 2-octadec-11-enoyl-sn-glycerol 3-phosphate [cytosol]

6. 2-Acyl-sn-glycero-3-phosphoethanolamine (n-C12:0) transporter via facilitated diffusion (periplasm) (2AGPE120tipp)
   2-Acyl-sn-glycero-3-phosphoethanolamine (n-C12:0) [periplasm] => 2-Acyl-sn-glycero-3-phosphoethanolamine (n-C12:0) [cytosol]

7. 2-Acyl-sn-glycero-3-phosphoethanolamine (n-C14:0) transporter via facilitated diffusion (periplasm) (2AGPE140tipp)
   2-Acyl-sn-glycero-3-phosphoethanolamine (n-C14:0) [periplasm] => 2-Acyl-sn-glycero-3-phosphoethanolamine (n-C14:0) [cytosol]

8. 2-Acyl-sn-glycero-3-phosphoethanolamine (n-C14:1) transporter via facilitated diffusion (periplasm) (2AGPE141tipp)
   2-Acyl-sn-glycero-3-phosphoethanolamine (n-C14:1) [periplasm] => 2-Acyl-sn-glycero-3-phosphoethanolamine (n-C14:1) [cytosol]

9. 2-Acyl-sn-glycero-3-phosphoethanolamine (n-C16:0) transporter via facilitated diffusion (periplasm) (2AGPE160tipp)
   2-Acyl-sn-glycero-3-phosphoethanolamine (n-C16:0) [periplasm] => 2-Acyl-sn-glycero-3-phosphoethanolamine (n-C16:0) [cytosol]

10. 2-Acyl-sn-glycero-3-phosphoethanolamine (n-C16:1) transporter via facilitated diffusion (periplasm) (2AGPE161tipp)
   2-Acyl-sn-glycero-3-phosphoethanolamine (n-C16:1) [periplasm] => 2-Acyl-sn-glycero-3-phosphoethanolamine (n-C16:1) [cytosol]

11. 2-Acyl-sn-glycero-3-phosphoethanolamine (n-C18:0) transporter via facilitated diffusion (periplasm) (2AGPE180tipp)
   2-Acyl-sn-glycero-3-phosphoethanolamine (n-C18:0) [periplasm] => 2-Acyl-sn-glycero-3-phosphoethanolamine (n-C18:0) [cytosol]

12. 2-Acyl-sn-glycero-3-phosphoethanolamine (n-C18:1) transporter via facilitated diffusion (periplasm) (2AGPE181tipp)
   2-Acyl-sn-glycero-3-phosphoethanolamine (n-C18:1) [periplasm] => 2-Acyl-sn-glycero-3-phosphoethanolamine (n-C18:1) [cytosol]

13. 2-Acyl-sn-glycero-3-phosphoglycerol (n-C18:1) transporter via facilitated diffusion (periplasm) (2AGPG181tipp)
   2-Acyl-sn-glycero-3-phosphoglycerol (n-C18:1) [periplasm] => 2-Acyl-sn-glycero-3-phosphoglycerol (n-C18:1) [cytosol]

14. 2DHGLCNkt tpp (2DHGLCNkt_tpp)
   H+ [periplasm] + 2-Dehydro-D-gluconate [periplasm] => H+ [cytosol] + 2-Dehydro-D-gluconate [cytosol]

15. H+/Isovalerate symport (periplasm) (3MBt2pp)
   H+ [periplasm] + 3-Methylbutanoic acid [periplasm] => H+ [cytosol] + 3-Methylbutanoic acid [cytosol]
   Genes: WP_090927593.1

16. Na+/Isovalerate symport (periplasm) (3MBt4pp)
   Sodium [periplasm] + 3-Methylbutanoic acid [periplasm] => Sodium [cytosol] + 3-Methylbutanoic acid [cytosol]
   Genes: WP_090927593.1

17. 4-hydroxybenzoaldehyde transport in via proton symport  (periplasm) (4HBALDt2pp)
   H+ [periplasm] + 4-Hydroxybenzaldehyde [periplasm] => H+ [cytosol] + 4-Hydroxybenzaldehyde [cytosol]

18. 4 hydroxyphenylacetate transport in via proton symport periplasm (4HOXPACt2pp)
   H+ [periplasm] + 4-Hydroxyphenylacetate [periplasm] => H+ [cytosol] + 4-Hydroxyphenylacetate [cytosol]
   Genes: WP_090927211.1

19. Acetate reversible transport via proton symport (periplasm) (ACt2rpp)
   Acetate [periplasm] + H+ [periplasm] <=> Acetate [cytosol] + H+ [cytosol]
   Genes: WP_090927593.1

20. Na+/Acetate symport (periplasm) (ACt4pp)
   Acetate [periplasm] + Sodium [periplasm] <=> Acetate [cytosol] + Sodium [cytosol]
   Genes: WP_090927593.1

21. L-arabinose transport via proton antiport (periplasm) (ARBt3ipp)
   L-Arabinose [cytosol] + H+ [periplasm] => H+ [cytosol] + L-Arabinose [periplasm]
   Genes: WP_090927039.1

22. Butanol transport via proton symport (periplasm) (BTOHt2rpp)
   H+ [periplasm] + Butanol [periplasm] <=> H+ [cytosol] + Butanol [cytosol]

23. Butyrate transport via proton symport, reversible (periplasm) (BUTt2rpp)
   Butyrate (n-C4:0) [periplasm] + H+ [periplasm] <=> Butyrate (n-C4:0) [cytosol] + H+ [cytosol]
   Genes: WP_090927593.1

24. Butyrate transport via sodium symport (periplasm) (BUTt4pp)
   Butyrate (n-C4:0) [periplasm] + Sodium [periplasm] => Butyrate (n-C4:0) [cytosol] + Sodium [cytosol]
   Genes: WP_090927593.1

25. Benzyl alcohol transport in via proton symport (periplasm) (BZALCt2pp)
   H+ [periplasm] + Benzyl alcohol [periplasm] => H+ [cytosol] + Benzyl alcohol [cytosol]

26. Cellobiose transport via PEPPyr PTS (CELBpts)
   Phosphoenolpyruvate [cytosol] + Cellobiose [extracellular space] => Pyruvate [cytosol] + 6pgg c [cytosol]

27. Pyruvate reversible transport via proton symport (periplasm) (PYRt2rpp)
   H+ [periplasm] + Pyruvate [periplasm] <=> H+ [cytosol] + Pyruvate [cytosol]
   Genes: WP_090927593.1

28. CO2 transporter via diffusion (periplasm) (CO2tpp)
   CO2 [periplasm] <=> CO2 [cytosol]
   Genes: none (spontaneous)

29. L-carnitine outward transport (H+ antiport) (CRNt2rpp)
   L-Carnitine [periplasm] + H+ [periplasm] <=> L-Carnitine [cytosol] + H+ [cytosol]

30. D-alanine transport in via proton symport (periplasm) (DALAt2pp)
   D-Alanine [periplasm] + H+ [periplasm] => D-Alanine [cytosol] + H+ [cytosol]

31. Ethanol reversible transport via diffusion (periplasm) (ETOHtrpp)
   Ethanol [periplasm] <=> Ethanol [cytosol]
   Genes: none (spontaneous)

32. Formamide transport (FOAMtrpp)
   Formamide [cytosol] <=> Formamide [periplasm]

33. D-galacturonate transport via proton symport, reversible (periplasm) (GALURt2rpp)
   D-Galacturonate [periplasm] + H+ [periplasm] <=> D-Galacturonate [cytosol] + H+ [cytosol]

34. D-gluconate transport via proton symport, reversible (periplasm) (GLCNt2rpp)
   D-Gluconate [periplasm] + H+ [periplasm] <=> D-Gluconate [cytosol] + H+ [cytosol]
   Genes: WP_090925154.1

35. Na+/glutamate symport (periplasm) (GLUt4pp)
   L-Glutamate [periplasm] + Sodium [periplasm] => L-Glutamate [cytosol] + Sodium [cytosol]
   Genes: WP_090927040.1

36. Glycerol transport via channel (periplasm) (GLYCtpp)
   Glycerol [cytosol] <=> Glycerol [periplasm]
   Genes: none (spontaneous)

37. H2O transport via diffusion (periplasm) (H2Otpp)
   H2O [periplasm] <=> H2O [cytosol]
   Genes: none (spontaneous)

38. Hydrogen transport diffusion (periplasm) (H2tpp)
   H2 [periplasm] <=> H2 [cytosol]
   Genes: none (spontaneous)

39. Hexanoate transport via proton symport, reversible (periplasm) (HEXt2rpp)
   H+ [periplasm] + Hexanoate (n-C6:0) [periplasm] <=> H+ [cytosol] + Hexanoate (n-C6:0) [cytosol]

40. L-histidine reversible transport via proton symport (periplasm) (HISt2rpp)
   H+ [periplasm] + L-Histidine [periplasm] <=> H+ [cytosol] + L-Histidine [cytosol]
   Genes: WP_090925993.1

41. Methanol reversible transport via diffusion (periplasm) (MEOHtrpp)
   Methanol [periplasm] <=> Methanol [cytosol]
   Genes: none (spontaneous)

42. Oxalate:Formate antiporter (periplasm) (OXFOt4pp)
   Formate [cytosol] + Oxalate [periplasm] <=> Oxalate [cytosol] + Formate [periplasm]
   Genes: WP_090926153.1

43. Phosphatidate transport via ABC system (n-C14:0, periplasm) (PA140abcpp)
   ATP [cytosol] + H2O [cytosol] + 1,2-ditetradecanoyl-sn-glycerol 3-phosphate [cytosol] => ADP [cytosol] + H+ [cytosol] + Phosphate [cytosol] + 1,2-ditetradecanoyl-sn-glycerol 3-phosphate [periplasm]
   Genes: WP_090926734.1 or WP_090926975.1

44. Phosphatidate transport via ABC system (n-C16:0, periplasm) (PA160abcpp)
   ATP [cytosol] + H2O [cytosol] + 1,2-dihexadecanoyl-sn-glycerol 3-phosphate [cytosol] => ADP [cytosol] + H+ [cytosol] + Phosphate [cytosol] + 1,2-dihexadecanoyl-sn-glycerol 3-phosphate [periplasm]
   Genes: WP_090926734.1 or WP_090926975.1

45. Phosphatidate transport via ABC system (n-C16:1, periplasm) (PA161abcpp)
   ATP [cytosol] + H2O [cytosol] + 1,2-dihexadec-9-enoyl-sn-glycerol 3-phosphate [cytosol] => ADP [cytosol] + H+ [cytosol] + Phosphate [cytosol] + 1,2-dihexadec-9-enoyl-sn-glycerol 3-phosphate [periplasm]
   Genes: WP_090926734.1 or WP_090926975.1

46. Phosphatidate transport via ABC system (n-C18:0, periplasm) (PA180abcpp)
   ATP [cytosol] + H2O [cytosol] + 1,2-dioctadecanoyl-sn-glycerol 3-phosphate [cytosol] => ADP [cytosol] + H+ [cytosol] + Phosphate [cytosol] + 1,2-dioctadecanoyl-sn-glycerol 3-phosphate [periplasm]
   Genes: WP_090926734.1 or WP_090926975.1

47. Phosphatidate transport via ABC system (n-C18:1, periplasm) (PA181abcpp)
   ATP [cytosol] + H2O [cytosol] + 1,2-dioctadec-11-enoyl-sn-glycerol 3-phosphate [cytosol] => ADP [cytosol] + H+ [cytosol] + Phosphate [cytosol] + 1,2-dioctadec-11-enoyl-sn-glycerol 3-phosphate [periplasm]
   Genes: WP_090926734.1 or WP_090926975.1

48. Phosphatidylethanolamine transport via ABC system (n-C12:0, periplasm) (PE120abcpp)
   ATP [cytosol] + H2O [cytosol] + Phosphatidylethanolamine (didodecanoyl, n-C12:0) [cytosol] => ADP [cytosol] + H+ [cytosol] + Phosphate [cytosol] + Phosphatidylethanolamine (didodecanoyl, n-C12:0) [periplasm]
   Genes: WP_090926734.1 or WP_090926975.1

49. Phosphatidylethanolamine transport via ABC system (n-C14:0, periplasm) (PE140abcpp)
   ATP [cytosol] + H2O [cytosol] + Phosphatidylethanolamine (ditetradecanoyl, n-C14:0) [cytosol] => ADP [cytosol] + H+ [cytosol] + Phosphate [cytosol] + Phosphatidylethanolamine (ditetradecanoyl, n-C14:0) [periplasm]
   Genes: WP_090926734.1 or WP_090926975.1

50. Phosphatidylethanolamine transport via ABC system (n-C14:1, periplasm) (PE141abcpp)
   ATP [cytosol] + H2O [cytosol] + Phosphatidylethanolamine (ditetradec-7-enoyl, n-C14:1) [cytosol] => ADP [cytosol] + H+ [cytosol] + Phosphate [cytosol] + Phosphatidylethanolamine (ditetradec-7-enoyl, n-C14:1) [periplasm]
   Genes: WP_090926734.1 or WP_090926975.1

51. Phosphatidylethanolamine transport via ABC system (n-C16:0, periplasm) (PE160abcpp)
   ATP [cytosol] + H2O [cytosol] + Phosphatidylethanolamine (dihexadecanoyl, n-C16:0) [cytosol] => ADP [cytosol] + H+ [cytosol] + Phosphate [cytosol] + Phosphatidylethanolamine (dihexadecanoyl, n-C16:0) [periplasm]
   Genes: WP_090926734.1 or WP_090926975.1

52. Phosphatidylethanolamine transport via ABC system (n-C16:1, periplasm) (PE161abcpp)
   ATP [cytosol] + H2O [cytosol] + Phosphatidylethanolamine (dihexadec-9enoyl, n-C16:1) [cytosol] => ADP [cytosol] + H+ [cytosol] + Phosphate [cytosol] + Phosphatidylethanolamine (dihexadec-9enoyl, n-C16:1) [periplasm]
   Genes: WP_090926734.1 or WP_090926975.1

53. Phosphatidylethanolamine transport via ABC system (n-C18:0, periplasm) (PE180abcpp)
   ATP [cytosol] + H2O [cytosol] + Phosphatidylethanolamine (dioctadecanoyl, n-C18:0) [cytosol] => ADP [cytosol] + H+ [cytosol] + Phosphate [cytosol] + Phosphatidylethanolamine (dioctadecanoyl, n-C18:0) [periplasm]
   Genes: WP_090926734.1 or WP_090926975.1

54. Phosphatidylethanolamine transport via ABC system (n-C18:1, periplasm) (PE181abcpp)
   ATP [cytosol] + H2O [cytosol] + Phosphatidylethanolamine (dioctadec-11-enoyl, n-C18:1) [cytosol] => ADP [cytosol] + H+ [cytosol] + Phosphate [cytosol] + Phosphatidylethanolamine (dioctadec-11-enoyl, n-C18:1) [periplasm]
   Genes: WP_090926734.1 or WP_090926975.1

55. Phosphatidylglycerol transport via ABC system (n-C18:1, periplasm) (PG181abcpp)
   ATP [cytosol] + H2O [cytosol] + Phosphatidylglycerol (dioctadec-11-enoyl, n-C18:1) [cytosol] => ADP [cytosol] + H+ [cytosol] + Phosphate [cytosol] + Phosphatidylglycerol (dioctadec-11-enoyl, n-C18:1) [periplasm]
   Genes: WP_090926734.1 or WP_090926975.1

56. Protoheme transport via ABC system (periplasm) (PHEMEabcpp), EC 3.6.3.41
   ATP [cytosol] + H2O [cytosol] + Protoheme [cytosol] => ADP [cytosol] + H+ [cytosol] + Phosphate [cytosol] + Protoheme [periplasm]
   Genes: WP_090925661.1 and WP_090925662.1 and WP_090925870.1

57. Pantothenate sodium symporter (periplasm) (PNTOt4pp)
   Sodium [periplasm] + (R)-Pantothenate [periplasm] => Sodium [cytosol] + (R)-Pantothenate [cytosol]
   Genes: WP_090927705.1

58. Propanal transport via channel (periplasm) (PPALtpp)
   Propanal [cytosol] <=> Propanal [periplasm]

59. H+/Propionate symporter (periplasm) (PPAt2pp)
   H+ [periplasm] + Propionate (n-C3:0) [periplasm] => H+ [cytosol] + Propionate (n-C3:0) [cytosol]
   Genes: WP_090927593.1

60. Na+/Propionate symporter (periplasm) (PPAt4pp)
   Sodium [periplasm] + Propionate (n-C3:0) [periplasm] => Sodium [cytosol] + Propionate (n-C3:0) [cytosol]
   Genes: WP_090926413.1 or WP_090927593.1

61. Na+/Proline-L symporter (periplasm) (PROt4pp)
   Sodium [periplasm] + L-Proline [periplasm] => Sodium [cytosol] + L-Proline [cytosol]
   Genes: WP_090926413.1

62. Putrescine transport via ABC system (periplasm) (PTRCabcpp), EC 3.6.3.31
   ATP [cytosol] + H2O [cytosol] + Putrescine [periplasm] => ADP [cytosol] + H+ [cytosol] + Phosphate [cytosol] + Putrescine [cytosol]
   Genes: WP_090927843.1

63. Pyruvate transport via sodium symport (PYRt4pp)
   Sodium [periplasm] + Pyruvate [periplasm] => Sodium [cytosol] + Pyruvate [cytosol]
   Genes: WP_090927593.1

64. Taurine transport via ABC system (periplasm) (TAURabcpp), EC 3.6.3.36
   ATP [cytosol] + H2O [cytosol] + Taurine [periplasm] => ADP [cytosol] + H+ [cytosol] + Phosphate [cytosol] + Taurine [cytosol]

65. L-tyrosine reversible transport via proton symport (periplasm) (TYRt2rpp)
   H+ [periplasm] + L-Tyrosine [periplasm] <=> H+ [cytosol] + L-Tyrosine [cytosol]
   Genes: WP_090925455.1 or WP_090925993.1

66. UHBZ1t LPAREN pp RPAREN (UHBZ1t_pp)
   H+ [periplasm] + 4-Hydroxybenzoate [periplasm] <=> 4-Hydroxybenzoate [cytosol] + H+ [cytosol]
   Genes: WP_090925511.1

67. L-xylulose transport in via proton symport (periplasm) (XYLUt2pp)
   H+ [periplasm] + L-Xylulose [periplasm] => H+ [cytosol] + L-Xylulose [cytosol]
   Genes: (WP_090927583.1 and WP_090927585.1 and WP_090927837.1) or (WP_090927585.1 and WP_090927837.1 and WP_090927983.1)

68. L-cysteine uptake via ABC system (periplasm) (CYSabcpp), EC 3.6.3.21
   ATP [cytosol] + H2O [cytosol] + L-Cysteine [periplasm] => ADP [cytosol] + L-Cysteine [cytosol] + H+ [cytosol] + Phosphate [cytosol]

69. L-cysteine export via facilitated transport (CYStpp)
   L-Cysteine [cytosol] => L-Cysteine [periplasm]
   Genes: WP_090925185.1 or WP_090926505.1

70. D-arabinose transport via proton symport (periplasm) (DARBt2rpp)
   H+ [periplasm] + D Arabinose [periplasm] => H+ [cytosol] + D Arabinose [cytosol]

71. D-arabinose transport via proton antiport (periplasm) (DARBt3ipp)
   H+ [periplasm] + D Arabinose [cytosol] => H+ [cytosol] + D Arabinose [periplasm]
   Genes: WP_090926521.1 or WP_090927039.1

72. Lactose transport via proton aniport (periplasm) (LCTSt3ipp)
   Lactose [cytosol] + H+ [periplasm] => H+ [cytosol] + Lactose [periplasm]
   Genes: WP_090927039.1

73. Lactose transport via proton symport (periplasm) (LCTStpp)
   H+ [periplasm] + Lactose [periplasm] <=> H+ [cytosol] + Lactose [cytosol]
   Genes: WP_090927406.1

74. Melibiose transport in via symport (periplasm) (MELIBt2pp)
   H+ [periplasm] + Melibiose [periplasm] => H+ [cytosol] + Melibiose [cytosol]

75. Melibiose transport in via antiport (periplasm) (MELIBt3ipp)
   Melibiose [cytosol] + H+ [periplasm] => H+ [cytosol] + Melibiose [periplasm]
   Genes: WP_090927039.1

Genes: WP_090927593.1, WP_090927211.1, WP_090927039.1, WP_090925185.1, WP_090926505.1, WP_090926521.1, WP_090925154.1, WP_090927040.1, WP_090925993.1, WP_090927406.1, WP_090926153.1, WP_090926734.1, WP_090926975.1, WP_090925661.1, WP_090925662.1, WP_090925870.1, WP_090927705.1, WP_090926413.1, WP_090927843.1, WP_090925455.1, WP_090925511.1, WP_090927583.1, WP_090927585.1, WP_090927837.1, WP_090927983.1